Streptomycin biosynthesis - Corynebacterium ulcerans 809
KEGG pathway cuc00521
Organism: Corynebacterium ulcerans 809 (Prokaryotes > Bacteria > Actinomycetota > Corynebacterium)
Genes are placed on KEGG's reference pathway by orthology. The organism may not use every step.
Class: Metabolism > Biosynthesis of other secondary metabolites

Streptomycin is an aminocyclitol-aminoglycoside antibiotic produced by Streptomyces griseus. Streptomycin consists of aminocyclitol (streptidine), 6-deoxyhexose (streptose), and N-methyl-L-glucosamine moieties, which are formed by independent biosynthetic pathways. All of the moieties are derived from D-glucose. The streptidine moiety is synthesized via myo-inositol, which is then oxidized at C-1 and transaminated to give scyllo-inosamine. After phosphorylation, the compound is transamidinated by arginine. The same procedure is repeated at the C-3 position. The streptose moiety is made from D-glucose via a dTDP-glucose pathway. The exact biosynthetic route for the N-methyl-L-glucosamine moiety is unknown, though the biosynthetic gene cluster have been proposed.

[dTDP-L-Rha biosynthesis, Glc-1P => dTDP-L-Rha (module M00793, complete in this genome)]
Step 1: D-Glucose 1-phosphate => dTDP-glucose. dTTP + D-Glucose 1-phosphate <=> Diphosphate + dTDP-glucose (R02328, EC 2.7.7.24). Catalysed by glucose-1-phosphate thymidylyltransferase: CULC809_00276.
Step 2: dTDP-glucose => dTDP-4-oxo-6-deoxy-D-glucose. dTDP-glucose <=> dTDP-4-oxo-6-deoxy-D-glucose + H2O (R06513, EC 4.2.1.46). Catalysed by dTDP-glucose 4,6-dehydratase: rmlB (CULC809_00278).
Step 3: dTDP-4-oxo-6-deoxy-D-glucose <=> dTDP-4-dehydro-beta-L-rhamnose (R06514, EC 5.1.3.13). Catalysed by dTDP-4-dehydrorhamnose 3,5-epimerase/reductase: rmlC (CULC809_00277).
Step 4: dTDP-4-dehydro-beta-L-rhamnose => dTDP-L-rhamnose. dTDP-L-rhamnose + NADP+ <=> dTDP-4-dehydro-beta-L-rhamnose + NADPH + H+ (R02777, EC 1.1.1.133). Catalysed by dTDP-4-dehydrorhamnose 3,5-epimerase/reductase: rmlC.

[Further reactions]
* D-Glucose 1-phosphate <=> D-Glucose 6-phosphate (R08639, EC 5.4.2.2). Catalysed by phosphoglucomutase: pgm (CULC809_01760).
* D-Glucose 6-phosphate <=> 1D-myo-Inositol 3-phosphate (R07324, EC 5.5.1.4). Catalysed by myo-inositol-1-phosphate synthase: ino (CULC809_00100).
* 1D-myo-Inositol 3-phosphate => myo-Inositol. 1D-myo-Inositol 3-phosphate + H2O <=> myo-Inositol + Orthophosphate (R01187, EC 3.1.3.25). Catalysed by myo-inositol-1(or 4)-monophosphatase: CULC809_01302, impA (CULC809_01458).
* D-Glucose => D-Glucose 6-phosphate. ATP + D-Glucose <=> ADP + D-Glucose 6-phosphate (R00299, EC 2.7.1.2). Catalysed by glucokinase: glk (CULC809_01519), nagK (CULC809_02143).

[Compounds on the reference map, across all species]
D-Glucose; D-Glucose 6-phosphate; D-Glucose 1-phosphate; myo-Inositol; Streptomycin; dTDP-4-dehydro-beta-L-rhamnose; 2,4,6/3,5-Pentahydroxycyclohexanone; dTDP-glucose; Streptidine 6-phosphate; Streptomycin 6-phosphate; 1-Amino-1-deoxy-scyllo-inositol; Dihydrostreptomycin 6-phosphate; 1-Amino-1-deoxy-scyllo-inositol 4-phosphate; 1-Guanidino-1-deoxy-scyllo-inositol 4-phosphate; 1D-1-Guanidino-3-amino-1,3-dideoxy-scyllo-inositol; dTDP-L-rhamnose; dTDP-L-dihydrostreptose; 1D-myo-Inositol 3-phosphate; 1-Guanidino-1-deoxy-scyllo-inositol; 1D-1-Guanidino-1-deoxy-3-dehydro-scyllo-inositol; O-(1->4)-alpha-L-Dihydrostreptosyl-streptidine 6-phosphate; NDP-N-methyl-L-glucosamine; N1-Amidinostreptamine 6-phosphate; dTDP-4-oxo-6-deoxy-D-glucose

[Modules complete in this genome]
* dTDP-L-Rha biosynthesis, Glc-1P => dTDP-L-Rha (M00793)

[Drugs]
* Streptomycin (INN)

[Related pathways]
* Polyketide sugar unit biosynthesis
